Organism: Corynebacterium haematomassiliense. Proteins placed by automatic annotation (unreviewed entries).

Sub-pathway: formate from pyruvate
Step 1 of 1: formate C-acetyltransferase (EC 2.3.1.54). Genes: pflB (H0193_02480, A0A7W2E9N0)
  formate + acetyl-CoA = pyruvate + CoA [RHEA:11844]

Pathway: pyruvate fermentation (fermentation) in Corynebacterium haematomassiliense.
